ACTR2: predicted functional interactions
Reactome functional interaction network. Organism: Homo sapiens.

ACTR2 has a predicted functional interaction (classifier score) with ACTA1 (0.92), ACTN4 (0.92), ACTR3B (0.93), CAPZA1 (0.96), CAPZA2 (0.92), CAPZB (0.92), CCT5 (0.88), CFL1 (0.92), CLASP1 (0.89), CORO1A (0.92), CORO1B (0.95), GAPDH (0.89), GSN (0.92), HNRNPD (0.88), PDCL3 (0.90), PLK4 (0.90), PPP1R12A (0.90), RPA1 (0.89), RPRD1B (0.91), RUVBL1 (0.89), YWHAB (0.92).